# Biosynthesis of various siderophores - Micromonospora profundi
KEGG pathway mprn00975
Organism: Micromonospora profundi (Prokaryotes > Bacteria > Actinomycetota > Micromonospora)
Derived from the reference map by orthology, which does not show that the pathway is active here.
Only part of this genome's gene assignments is listed here.
Class: Metabolism > Biosynthesis of other secondary metabolites

Reactions:
* O-Phospho-L-serine => N-[(2S)-2-Amino-2-carboxyethyl]-L-glutamate. O-Phospho-L-serine + L-Glutamate <=> N-[(2S)-2-Amino-2-carboxyethyl]-L-glutamate + Orthophosphate (R11705, EC 2.5.1.140). Catalysed by N-(2-amino-2-carboxyethyl)-L-glutamate synthase: sbnA (Q3V37_00965).
* L-Lysine => N6-Hydroxy-L-lysine. L-Lysine + Oxygen + NADPH + H+ <=> N6-Hydroxy-L-lysine + NADP+ + H2O (R00448, EC 1.14.13.59). Catalysed by lysine N6-hydroxylase: Q3V37_03980.
* Links L-2,4-Diaminobutanoate and 1,3-Diaminopropane. L-2,4-Diaminobutanoate <=> 1,3-Diaminopropane + CO2 (R07650, EC 4.1.1.86). Catalysed by L-2,4-diaminobutyrate decarboxylase: Q3V37_23425.
* Cadaverine + FADH2 + Oxygen <=> N-Hydroxycadaverine + FAD + H2O (R13598, EC 1.14.13.-). Catalysed by putrescine/cadaverine/1,3-diaminopropane N-hydroxylase: Q3V37_23420.
